One subsystem of EMBL GEMs Psychroserpens burtonensis DSM 12212, a genome-scale metabolic model of Psychroserpens burtonensis DSM 12212: 87 reactions and 45 genes.
The model file names no subsystems; reactions are grouped by the subsystem or pathway that their identifiers have in BiGG, VMH, KEGG or MetaCyc, so a group may be only a fragment of its pathway.

1. Adenylate kinase, EC 2.7.4.3
   AMP + ATP ⇌ 2 ADP  (cytosol)
   Genes: WP_084142254.1

2. Adentylate kinase (GTP), EC 2.7.4.4
   AMP + GTP ⇌ ADP + GDP  (cytosol)
   Genes: WP_028870733.1 or WP_084142254.1

3. Ap4A synthetase, EC 2.7.7
   2 ATP + H+ → P1,P4-Bis(5'-adenosyl) tetraphosphate + Diphosphate  (cytosol)
   Genes: WP_028871499.1

4. Ap4A hydrolase, EC 3.6.1.41
   P1,P4-Bis(5'-adenosyl) tetraphosphate + H2O → 2 ADP + 2 H+  (cytosol)

5. ATP amine hydrolysis (spontaneous), EC 3.5.4.18
   ATP + H+ + H2O → ITP + Ammonium  (cytosol)
   Genes: none (spontaneous)

6. Adentylate kinase (ITP)
   AMP + ITP ⇌ ADP + IDP  (cytosol)
   Genes: WP_084142254.1

7. Nucleoside-triphosphatase (ITP), EC 3.6.1.5
   H2O + ITP → H+ + IDP + Phosphate  (cytosol)
   Genes: WP_028871562.1

8. Nucleoside triphosphate pyrophosphorylase (itp), EC 3.6.1.8
   H2O + ITP → H+ + IMP + Diphosphate  (cytosol)
   Genes: WP_028872056.1 or WP_028873650.1

9. 5'-nucleotidase (IMP), EC 3.1.3.5
   H2O + IMP → Inosine + Phosphate  (cytosol)
   Genes: WP_028871848.1

10. Purine-nucleoside phosphorylase (Inosine), EC 2.4.2.15
   Inosine + Phosphate ⇌ Hypoxanthine + Alpha-D-Ribose 1-phosphate  (cytosol)
   Genes: WP_028871453.1 or WP_028873334.1

11. Hypoxanthine dehydrogenase, EC 1.17.1.4
   H2O + Hypoxanthine + NAD+ → H+ + NADH + Xanthine  (cytosol)
   Genes: WP_028871462.1 or WP_028871473.1 or (WP_037051541.1 and WP_084142270.1)

12. Purine-nucleoside phosphorylase (Xanthosine), EC 2.4.2.1
   Phosphate + Xanthosine ⇌ Alpha-D-Ribose 1-phosphate + Xanthine  (cytosol)
   Genes: WP_028871453.1 or WP_028873334.1

13. Purine-nucleoside phosphorylase (Adenosine), EC 2.4.2.1
   Adenosine + Phosphate ⇌ Adenine + Alpha-D-Ribose 1-phosphate  (cytosol)
   Genes: WP_028871453.1 or WP_028873334.1

14. Adenine deaminase, EC 3.5.4.2
   Adenine + H+ + H2O → Hypoxanthine + Ammonium  (cytosol)
   Genes: WP_028871039.1 or WP_028871762.1

15. Purine-nucleoside phosphorylase (Deoxyinosine), EC 2.4.2.4
   Deoxyinosine + Phosphate ⇌ 2-Deoxy-D-ribose 1-phosphate + Hypoxanthine  (cytosol)
   Genes: WP_028871453.1 or WP_028873334.1

16. Deoxyuridine phosphorylase, EC 2.4.2.4
   Deoxyuridine + Phosphate ⇌ 2-Deoxy-D-ribose 1-phosphate + Uracil  (cytosol)
   Genes: WP_028871453.1

17. Purine-nucleoside phosphorylase (Deoxyadenosine), EC 2.4.2.1
   Deoxyadenosine + Phosphate ⇌ 2-Deoxy-D-ribose 1-phosphate + Adenine  (cytosol)
   Genes: WP_028871453.1 or WP_028873334.1

18. Purine-nucleoside phosphorylase (Deoxyguanosine), EC 2.4.2.4
   Deoxyguanosine + Phosphate ⇌ 2-Deoxy-D-ribose 1-phosphate + Guanine  (cytosol)
   Genes: WP_028871453.1 or WP_028873334.1

19. Guanine deaminase, EC 3.5.4.3
   Guanine + H+ + H2O → Ammonium + Xanthine  (cytosol)
   Genes: WP_028871468.1

20. Xanthine dehydrogenase, EC 1.17.1.4
   H2O + NAD+ + Xanthine → H+ + NADH + Urate  (cytosol)
   Genes: WP_028871462.1 or WP_028871473.1 or (WP_037051541.1 and WP_084142270.1)

21. Purine-nucleoside phosphorylase (Guanosine), EC 2.4.2.15
   Guanosine + Phosphate ⇌ Guanine + Alpha-D-Ribose 1-phosphate  (cytosol)
   Genes: WP_028871453.1 or WP_028873334.1

22. Uracil phosphoribosyltransferase, EC 2.4.2.9
   5-Phospho-alpha-D-ribose 1-diphosphate + Uracil → Diphosphate + UMP  (cytosol)
   Genes: WP_028870607.1 or WP_028872001.1 or WP_028873459.1

23. 5'-nucleotidase (UMP), EC 3.1.3.5
   H2O + UMP → Phosphate + Uridine  (cytosol)
   Genes: WP_028871090.1 or WP_028871848.1 or WP_028871849.1

24. Uridine kinase  ATPUridine, EC 2.7.1.48
   ATP + Uridine → ADP + H+ + UMP  (cytosol)
   Genes: WP_028872276.1

25. UMP kinase, EC 2.7.4.4
   ATP + UMP ⇌ ADP + UDP  (cytosol)
   Genes: WP_028871665.1 or WP_028873462.1

26. Uridine kinase (GTP:Uridine), EC 2.7.1.48
   GTP + Uridine → GDP + H+ + UMP  (cytosol)
   Genes: WP_028872276.1

27. Cytosine deaminase, EC 3.5.4.1
   Cytosine + H+ + H2O → Ammonium + Uracil  (cytosol)
   Genes: WP_028872355.1

28. Cytidylate kinase (CMP), EC 2.7.4.25
   ATP + CMP ⇌ ADP + CDP  (cytosol)
   Genes: WP_028873462.1

29. Nucleoside-diphosphate kinase (ATP:CDP), EC 2.7.4.6
   ATP + CDP ⇌ ADP + CTP  (cytosol)
   Genes: WP_028872244.1

30. Nucleoside-triphosphatase (CTP), EC 3.6.1.5
   CTP + H2O → CDP + H+ + Phosphate  (cytosol)
   Genes: WP_028871562.1

31. Pyruvate kinase(4), EC 2.7.1.40
   CDP + H+ + Phosphoenolpyruvate → CTP + Pyruvate  (cytosol)
   Genes: WP_028871937.1

32. Nucleoside triphosphate pyrophosphorylase (ctp), EC 3.6.1.8
   CTP + H2O → CMP + H+ + Diphosphate  (cytosol)
   Genes: WP_028872056.1

33. Ribonucleoside-triphosphate reductase (CTP) (flavodoxin)
   CTP + Flavodoxin (reduced) - obsolete → DCTP + H2O + Flavodoxin (oxidized) - obsolete  (cytosol)

34. Nucleoside-diphosphate kinase (ATP:dCDP), EC 2.7.4.6
   ATP + DCDP ⇌ ADP + DCTP  (cytosol)
   Genes: WP_028872244.1

35. Nucleoside triphosphate pyrophosphorylase (dctp), EC 3.6.1.65
   DCTP + H2O → DCMP + H+ + Diphosphate  (cytosol)
   Genes: WP_028872056.1

36. Cytidylate kinase (dCMP), EC 2.7.4.25
   ATP + DCMP ⇌ ADP + DCDP  (cytosol)
   Genes: WP_028873462.1

37. 5'-nucleotidase (dCMP), EC 3.1.3.89
   DCMP + H2O → Deoxycytidine + Phosphate  (cytosol)
   Genes: WP_028871849.1

38. Deoxycytidine deaminase, EC 3.5.4.5
   Deoxycytidine + H+ + H2O → Deoxyuridine + Ammonium  (cytosol)
   Genes: WP_028872958.1

39. Deoxyuridine kinase (ATP:Deoxyuridine), EC 2.7.1.21
   ATP + Deoxyuridine → ADP + DUMP + H+  (cytosol)
   Genes: WP_028871968.1

40. 5'-nucleotidase (dUMP), EC 3.1.3.89
   DUMP + H2O → Deoxyuridine + Phosphate  (cytosol)
   Genes: WP_028871090.1 or WP_028871849.1

41. Thymidylate synthase, EC 2.1.1.45
   DUMP + 5,10-Methylenetetrahydrofolate → 7,8-Dihydrofolate + DTMP  (cytosol)
   Genes: WP_028871605.1

42. DTMP kinase, EC 2.7.4.9
   ATP + DTMP ⇌ ADP + DTDP  (cytosol)

43. Nucleoside-diphosphate kinase (ATP:dTDP), EC 2.7.4.6
   ATP + DTDP ⇌ ADP + DTTP  (cytosol)
   Genes: WP_028872244.1

44. Nucleoside triphosphate pyrophosphorylase (dttp), EC 3.6.1.19
   DTTP + H2O → DTMP + H+ + Diphosphate  (cytosol)
   Genes: WP_028872056.1

45. 5'-nucleotidase (dTMP), EC 3.1.3.89
   DTMP + H2O → Phosphate + Thymidine  (cytosol)
   Genes: WP_028871090.1 or WP_028871849.1

46. Thymidine kinase (ATP:thymidine), EC 2.7.1.21
   ATP + Thymidine → ADP + DTMP + H+  (cytosol)
   Genes: WP_028871968.1

47. Uridylate kinase (dUMP), EC 2.7.4.9
   ATP + DUMP ⇌ ADP + DUDP  (cytosol)
   Genes: WP_028871665.1 or WP_028873462.1

48. Nucleoside-diphosphate kinase (ATP:dUDP), EC 2.7.4.6
   ATP + DUDP ⇌ ADP + DUTP  (cytosol)
   Genes: WP_028872244.1

49. DUTP diphosphatase, EC 3.6.1.23
   DUTP + H2O → DUMP + H+ + Diphosphate  (cytosol)
   Genes: WP_028870628.1 or WP_028872056.1

50. Ribonucleoside-diphosphate reductase (CDP), EC 1.17.4.1
   CDP + Reduced thioredoxin → DCDP + H2O + Oxidized thioredoxin  (cytosol)
   Genes: WP_028871373.1 or (WP_028872343.1 and WP_028872344.1)

51. Diguanylate cyclase
   2 GTP → 2 Diphosphate + Cyclic diguanosine monophosphate  (cytosol)
   Genes: WP_028871356.1 or WP_028872082.1 or WP_028872143.1 or WP_028872600.1 or WP_028872900.1 or WP_028873417.1

52. GTP amine hydrolysis (spontaneous)
   GTP + H+ + H2O → Ammonium + XTP  (cytosol)
   Genes: none (spontaneous)

53. Nucleoside triphosphate pyrophosphorylase (xtp), EC 3.6.1.66
   H2O + XTP → H+ + Diphosphate + Xanthosine 5'-phosphate  (cytosol)
   Genes: WP_028873650.1

54. 5'-nucleotidase (XMP), EC 3.1.3.5
   H2O + Xanthosine 5'-phosphate → Phosphate + Xanthosine  (cytosol)
   Genes: WP_028871848.1 or WP_028871849.1

55. Linear diguanylate phosphodiesterase
   H2O + 5-Phosphoguanylyl(3->5)guanosine → 2 GMP + H+  (cytosol)

56. Guanylate kinase (GMP:ATP), EC 2.7.4.8
   ATP + GMP ⇌ ADP + GDP  (cytosol)
   Genes: WP_028870733.1

57. 5'-nucleotidase (GMP), EC 3.1.3.5
   GMP + H2O → Guanosine + Phosphate  (cytosol)
   Genes: WP_028871848.1 or WP_028871849.1

58. Nucleoside-diphosphate kinase (ATP:GDP), EC 2.7.4.6
   ATP + GDP ⇌ ADP + GTP  (cytosol)
   Genes: WP_028872244.1

59. Nucleoside-diphosphate kinase (ATP:UDP), EC 2.7.4.6
   ATP + UDP ⇌ ADP + UTP  (cytosol)
   Genes: WP_028872244.1

60. Nucleoside triphosphate pyrophosphorylase (utp), EC 3.6.1.8
   H2O + UTP → H+ + Diphosphate + UMP  (cytosol)
   Genes: WP_028872056.1

61. Nicotinate-nucleotide adenylyltransferase, EC 2.7.7.18
   ATP + H+ + Nicotinate D-ribonucleotide ⇌ Deamino-NAD+ + Diphosphate  (cytosol)
   Genes: WP_028870732.1

62. 5'-nucleotidase (CMP), EC 3.1.3.91
   CMP + H2O → Cytidine + Phosphate  (cytosol)
   Genes: WP_028871848.1 or WP_028871849.1

63. Cytidine deaminase, EC 3.5.4.5
   Cytidine + H+ + H2O → Ammonium + Uridine  (cytosol)
   Genes: WP_028872958.1

64. ATP:cytidine 5'-phosphotransferase, EC 2.7.1.48
   ATP + Cytidine → ADP + CMP + H+  (cytosol)
   Genes: WP_028872276.1

65. Cytidine kinase (GTP), EC 2.7.1.48
   Cytidine + GTP → CMP + GDP + H+  (cytosol)
   Genes: WP_028872276.1

66. 5'-nucleotidase (AMP), EC 3.1.3.5
   AMP + H2O → Adenosine + Phosphate  (cytosol)
   Genes: WP_028871848.1 or WP_028871849.1

67. Adenosine kinase, EC 2.7.1.74
   Adenosine + ATP → ADP + AMP + H+  (cytosol)
   Genes: WP_028871590.1 or WP_028871943.1 or WP_084142254.1

68. Nucleoside-triphosphatase (GTP), EC 3.6.5.6
   GTP + H2O → GDP + H+ + Phosphate  (cytosol)
   Genes: WP_028871562.1

69. Nucleoside triphosphate pyrophosphorylase (gtp), EC 3.6.1.8
   GTP + H2O → GMP + H+ + Diphosphate  (cytosol)
   Genes: WP_028872056.1

70. Nucleoside triphosphate pyrophosphorylase (atp), EC 3.6.1.8
   ATP + H2O → AMP + H+ + Diphosphate  (cytosol)
   Genes: WP_028872056.1

71. Pyruvate kinase(2), EC 2.7.1.40
   H+ + Phosphoenolpyruvate + UDP → Pyruvate + UTP  (cytosol)
   Genes: WP_028871937.1

72. Pyruvate kinase(3), EC 2.7.1.40
   GDP + H+ + Phosphoenolpyruvate → GTP + Pyruvate  (cytosol)
   Genes: WP_028871937.1

73. Ribonucleoside-diphosphate reductase (ADP), EC 1.17.4.1
   ADP + Reduced thioredoxin → DADP + H2O + Oxidized thioredoxin  (cytosol)
   Genes: WP_028871373.1 or (WP_028872343.1 and WP_028872344.1)

74. Deoxyadenylate kinase, EC 2.7.4.3
   ATP + DAMP ⇌ ADP + DADP  (cytosol)
   Genes: WP_028872069.1 or WP_084142254.1

75. Nucleoside-diphosphate kinase (ATP:dADP), EC 2.7.4.6
   ATP + DADP ⇌ ADP + DATP  (cytosol)
   Genes: WP_028872244.1

76. DATP amine hydrolysis (spontaneous)
   DATP + H+ + H2O → DITP + Ammonium  (cytosol)
   Genes: none (spontaneous)

77. Nucleoside triphosphate pyrophosphorylase (ditp), EC 3.6.1.66
   DITP + H2O → DIMP + H+ + Diphosphate  (cytosol)
   Genes: WP_028872056.1 or WP_028873650.1

78. 5'-nucleotidase (dIMP)
   DIMP + H2O → Deoxyinosine + Phosphate  (cytosol)

79. Nucleoside triphosphate pyrophosphorylase (datp), EC 3.6.1.19
   DATP + H2O → DAMP + H+ + Diphosphate  (cytosol)
   Genes: WP_028872056.1

80. 5'-nucleotidase (dAMP), EC 3.1.3.89
   DAMP + H2O → Deoxyadenosine + Phosphate  (cytosol)
   Genes: WP_028871849.1

81. Ribonucleoside-diphosphate reductase (GDP), EC 1.17.4.1
   GDP + Reduced thioredoxin → DGDP + H2O + Oxidized thioredoxin  (cytosol)
   Genes: WP_028871373.1 or (WP_028872343.1 and WP_028872344.1)

82. Deoxyguanylate kinase (dGMP:ATP), EC 2.7.4.8
   ATP + DGMP ⇌ ADP + DGDP  (cytosol)
   Genes: WP_028870733.1

83. Nucleoside-diphosphate kinase (ATP:dGDP), EC 2.7.4.6
   ATP + DGDP ⇌ ADP + DGTP  (cytosol)
   Genes: WP_028872244.1

84. Nucleoside triphosphate pyrophosphorylase (dgtp), EC 3.6.1.19
   DGTP + H2O → DGMP + H+ + Diphosphate  (cytosol)
   Genes: WP_028872056.1

85. 5'-nucleotidase (dGMP), EC 3.1.3.89
   DGMP + H2O → Deoxyguanosine + Phosphate  (cytosol)
   Genes: WP_028871849.1

86. Nucleoside triphosphate tripolyhydrolase, EC 3.1.5.1
   DGTP + H2O → Deoxyguanosine + Inorganic triphosphate  (cytosol)
   Genes: WP_028872352.1

87. Ribonucleoside-diphosphate reductase (UDP), EC 1.17.4.1
   Reduced thioredoxin + UDP → DUDP + H2O + Oxidized thioredoxin  (cytosol)
   Genes: WP_028871373.1 or (WP_028872343.1 and WP_028872344.1)

Subsystem: Nucleotide Salvage Pathway